A KEGG organism pathway
Organism: Polistes fuscatus (common paper wasp) (Eukaryotes > Animals > Insects > Hymenoptera)
The steps and any description are KEGG's general ones. This genome's genes are matched to them by orthology.

## Interactions and regulation (reference wiring, genes placed by orthology)
  Key: -> activation, -| inhibition, => induced expression, =| repressed expression, --- binding, -+- dissociation, ..> indirect effect, -/- lost interaction, ... state change.
  122514120 [AMFR] -> the complex of RpL40 group (RpL40, RpS27A, 122516369 [RP-S27Ae], Ubi-p63E) + Marf group (Marf, Miro, Tom70, 122521879 [FKBP8]) (ubiquitination)
  Smurf -> the complex of RpL40 group + Marf group (ubiquitination)
  122517454 [MARCH5] -> the complex of RpL40 group + Marf group (ubiquitination)
  122513942 [AMBRA1] -> Pink1; HUWE1
  Pink1 -> 122523509 [BCL2L1] (phosphorylation)
  122523509 [BCL2L1] -| 122520071 [PGAM5]
  122520071 [PGAM5] -| 122513882 [FUNDC1] (dephosphorylation)
  122513882 [FUNDC1] --- 122518419 [MAP1LC]
  HUWE1 -> the complex of RpL40 group + Marf group (ubiquitination)
  the complex of Pink1 + Tom40/122516838 [TOM40] + Tom70 + Tom20 -> 122518257 [SIAH1]; ari-1; Atg6
  the complex of Pink1 + Tom40/122516838 [TOM40] + Tom70 + Tom20 -> park (phosphorylation)
  ari-1 -> the complex of RpL40 group + Marf group (ubiquitination)
  122518257 [SIAH1] -> the complex of RpL40 group + Marf group (ubiquitination)
  park -> the complex of RpL40 group + Marf group (ubiquitination)
  park -| Marf
  Marf --- Opa1
  Mul1 -> the complex of RpL40 group + Marf group (ubiquitination)
  IKKepsilon -> ref(2)P (phosphorylation)
  ref(2)P --- 122518419 [MAP1LC]
  122518733 [USP8] -> park
  Usp30 -| Marf group
  Marf group --- ref(2)P
  CkIIalpha/CkIIbeta -| 122513882 [FUNDC1] (phosphorylation)
  Src64B -| 122513882 [FUNDC1] (phosphorylation)
  BNIP3 --- 122518419 [MAP1LC]
  Ras85D/Ras64B/122521954 [MRAS] -> sima (indirect effect)
  sima => BNIP3
  eIF2alpha -> crc
  crc => park
  bsk -> Jra/122525603 [JUN] (phosphorylation)
  122521879 [FKBP8] --- 122518419 [MAP1LC]
  Mul1 --- 122518419 [MAP1LC]
  122521221 [SAM50] --- 122518419 [MAP1LC]
  Phb2 --- 122518419 [MAP1LC]
  122516107 [MTX]/122521058 [MTX] --- 122518419 [MAP1LC]
  Rabex-5 -> Rab5
  the complex of Mon1 + Ccz1 -> Rab7
  park -> Mitf (indirect effect)
  Fis1 -> Tbc1d15-17
  Tbc1d15-17 -> Rab7

## Genes
  122513942: putative uncharacterized protein DDB_G0282133 [K17985]
  Pink1 (122517510): serine/threonine-protein kinase Pink1, mitochondrial isoform X1 [K05688; EC 2.7.11.1]
  Tom40 (122516180): mitochondrial import receptor subunit TOM40 homolog 1 [K11518]
  122516838: mitochondrial import receptor subunit TOM40 homolog 1-like [K11518]
  Tom20 (122518307): mitochondrial import receptor subunit TOM20 homolog [K17770]
  Tom70 (122518703): mitochondrial import receptor subunit TOM70 [K17768]
  park (122517676): E3 ubiquitin-protein ligase parkin [K04556; EC 2.3.2.31]
  122517454: E3 ubiquitin-protein ligase MARCHF5-like [K10660; EC 2.3.2.27]
  Smurf (122516071): E3 ubiquitin-protein ligase SMURF1 isoform X1 [K04678; EC 2.3.2.26]
  122514120: E3 ubiquitin-protein ligase AMFR-like [K10636; EC 2.3.2.36]
  Mul1 (122516401): mitochondrial E3 ubiquitin protein ligase 1-like [K15688; EC 2.3.2.27]
  HUWE1 (122518623): E3 ubiquitin-protein ligase HUWE1 [K10592; EC 2.3.2.26]
  122518257: E3 ubiquitin-protein ligase SIAH1-like isoform X1 [K04506; EC 2.3.2.27]
  ari-1 (122523508): E3 ubiquitin-protein ligase arih1 isoform X1 [K11968; EC 2.3.2.31]
  Marf (122515235): transmembrane GTPase Marf isoform X1 [K06030; EC 3.6.5.-]
  Miro (122526765): mitochondrial Rho GTPase isoform X1 [K07870; EC 3.6.5.-]
  RpL40 (122525450): ubiquitin-60S ribosomal protein L40 [K02927]
  RpS27A (122516368): ubiquitin-40S ribosomal protein S27a [K02977]
  122516369: ubiquitin-40S ribosomal protein S27a [K02977]
  Ubi-p63E (122524801): polyubiquitin [K08770]
  ref(2)P (122523582): sequestosome-1 isoform X1 [K14381]
  IKKepsilon (122522607): serine/threonine-protein kinase TBK1 [K05410; EC 2.7.11.10]
  122518419: microtubule-associated proteins 1A/1B light chain 3A-like [K10435]
  Atg6 (122515126): beclin-1-like protein isoform X1 [K08334]
  122518733: ubiquitin carboxyl-terminal hydrolase 8-like [K11839; EC 3.4.19.12]
  Usp30 (122513315): ubiquitin carboxyl-terminal hydrolase 30 homolog [K11851; EC 3.4.19.12]
  122523509: uncharacterized protein LOC122523509 [K04570]
  122520071: serine/threonine-protein phosphatase Pgam5, mitochondrial-like isoform X1 [K15637; EC 3.1.3.16]
  CkIIalpha (122525054): casein kinase II subunit alpha isoform X1 [K03097; EC 2.7.11.1]
  CkIIbeta (122519397): casein kinase II subunit beta isoform X1 [K03115]
  Src64B (122525328): tyrosine-protein kinase Src64B isoform X1 [K05704; EC 2.7.10.2]
  122513882: FUN14 domain-containing protein 1 isoform X1 [K17986]
  BNIP3 (122526243): BCL2/adenovirus E1B 19 kDa protein-interacting protein 3 [K15464]
  122521879: peptidyl-prolyl cis-trans isomerase FKBP8 [K09574; EC 5.2.1.8]
  122521221: sorting and assembly machinery component 50 homolog isoform X1 [K07277]
  Phb2 (122513283): prohibitin-2 [K17081]
  122516107: metaxin-1 [K17776]
  122521058: metaxin-2-like [K17776]
  eIF2alpha (122514776): eukaryotic translation initiation factor 2 subunit 1 [K03237]
  crc (122524598): activating transcription factor of chaperone [K04374]
  bsk (122525358): stress-activated protein kinase JNK isoform X1 [K04440; EC 2.7.11.24]
  Jra (122525592): transcription factor AP-1-like [K04448]
  122525603: transcription factor AP-1-like [K04448]
  Ras85D (122522281): ras-like protein 1 [K07827]
  122521954: ras-related protein M-Ras-like [K07831]
  Ras64B (122520014): ras-like protein 2 [K07830]
  sima (122517129): hypoxia-inducible factor 1-alpha isoform X1 [K08268]
  foxo (122517355): forkhead box protein O-like isoform X1 [K09408]
  Mitf (122515902): microphthalmia-associated transcription factor [K09455]
  Rabex-5 (122523101): rab5 GDP/GTP exchange factor isoform X1 [K20131]
  Rab5 (122516975): ras-related protein Rab-5B isoform X1 [K07888]
  Mon1 (122515077): vacuolar fusion protein MON1 homolog [K20195]
  Ccz1 (122520786): vacuolar fusion protein CCZ1 homolog [K27045]
  Rab7 (122525508): ras-related protein rab7 [K07897; EC 3.6.5.2]
  Tbc1d15-17 (122524952): TBC1 domain family member 15 isoform X1 [K20168]
  Fis1 (122520150): mitochondrial fission 1 protein [K17969]
  Atg9 (122522450): autophagy-related protein 9A isoform X1 [K17907]
  Opa1 (122523142): dynamin-like 120 kDa protein, mitochondrial isoform X1 [K17079; EC 3.6.5.5]
  TER94 (122514234): transitional endoplasmic reticulum ATPase TER94 [K13525]

Name of this pathway: Mitophagy - animal - Polistes fuscatus (common paper wasp)
KEGG pathway pfuc04137
Class: Cellular Processes > Transport and catabolism

Mitochondria act as the energy powerhouse of the cell, and are essential for eukaryotic cells to grow and function normally. However, deleterious byproducts of oxidative phosphorylation process called reactive oxidative species (ROS) lead to mitochondrial dysfunction. If the damage is too excessive to be repaired, such mitochondria are selectively recognized and targeted for degradation by a specific mode of autophagy, termed mitophagy. The loss of the mitochondrial membrane potential can induce mitophagy, involving the kinase PINK1 and the E3 ligase Parkin. PINK1 serves as the sensor for the mitochondrial depolarization and recruits Parkin, followed by ubiquitin-dependent recruitment of mitophagy receptors. There are also several PINK1/Parkin-independent mitophagy pathways, in which a group of LIR-containing receptors are required in response to different stimuli. Mitophagy contributes to the maintenance of a healthy mitochondrial network and the prevention of programmed cell death.
